One subsystem of Gut microbiome atlas model msp_1433, a genome-scale metabolic model of unclassified Ruminococcaceae (metagenomic species pangenome msp_1433): 6 reactions.
The model file names no subsystems; reactions are grouped by the subsystem or pathway that their identifiers have in BiGG, VMH, KEGG or MetaCyc, so a group may be only a fragment of its pathway.

1. ATP:pyruvate,orthophosphate phosphotransferase, EC 2.7.9.1
   PPi + AMP + Phosphoenolpyruvate → ATP + Phosphate + Pyruvate + H+  (cytosol)

2. (S)-Malate:NADP+ oxidoreductase(oxaloacetate-decarboxylating), EC 1.1.1.38, 1.1.1.39, 1.1.1.40, 4.1.1.3
   NAD + L-Malate ⇌ NADH + CO2 + Pyruvate  (cytosol)

3. (S)-Malate:NADP+ oxidoreductase(oxaloacetate-decarboxylating), EC 1.1.1.38, 1.1.1.39, 1.1.1.40, 4.1.1.3
   NADP + L-Malate ⇌ NADPH + CO2 + Pyruvate  (cytosol)

4. Acetyl phosphate phosphohydrolase, EC 3.6.1.7
   H2O + Acetylphosphate → Phosphate + Acetate + 2 H+  (cytosol)

5. S-(2-Hydroxyacyl)glutathione hydrolase, EC 3.1.2.6
   H2O + (R)-S-Lactoylglutathione → GSH + H+ + D-Lactate  (cytosol)

6. NTP:pyruvate O2-phosphotransferase, EC 2.7.1.40
   Phosphoenolpyruvate + NDP → Pyruvate + NTP  (cytosol)

Subsystem: Pyruvate metabolism